Pathway: Glycine, serine and threonine metabolism - Sus scrofa (pig)
KEGG pathway ssc00260
Organism: Sus scrofa (pig) (Eukaryotes > Animals > Mammals > Artiodactyla)
The steps and any description are KEGG's general ones. This genome's genes are matched to them by orthology.
Class: Metabolism > Amino acid metabolism

Serine is derived from 3-phospho-D-glycerate, an intermediate of glycolysis, and glycine is derived from serine. Threonine is an essential amino acid, which animals cannot synthesize. In bacteria and plants, threonine is derived from aspartate.

Serine biosynthesis, glycerate-3P => serine (module M00020, complete in this genome)
1) 3-Phospho-D-glycerate <=> 3-Phosphonooxypyruvate. 3-Phospho-D-glycerate + NAD+ <=> 3-Phosphonooxypyruvate + NADH + H+ (R01513, EC 1.1.1.95). Catalysed by D-3-phosphoglycerate dehydrogenase / 2-oxoglutarate reductase: PHGDH (100144529).
2) 3-Phosphonooxypyruvate <=> O-Phospho-L-serine. O-Phospho-L-serine + 2-Oxoglutarate <=> 3-Phosphonooxypyruvate + L-Glutamate (R04173, EC 2.6.1.52). Catalysed by phosphoserine aminotransferase: PSAT1 (100154160).
3) O-Phospho-L-serine => L-Serine. O-Phospho-L-serine + H2O <=> L-Serine + Orthophosphate (R00582, EC 3.1.3.3). Catalysed by phosphoserine phosphatase: PSPH (100316854).

Betaine biosynthesis, choline => betaine (module M00555, complete in this genome)
1) Choline => Betaine aldehyde. Choline + Acceptor <=> Betaine aldehyde + Reduced acceptor (R01025, EC 1.1.99.1). Catalysed by choline dehydrogenase: CHDH (100151982).
2) Betaine aldehyde => Betaine. Betaine aldehyde + NAD+ + H2O <=> Betaine + NADH + 2 H+ (R02565, EC 1.2.1.8). Catalysed by aldehyde dehydrogenase family 7 member A1: ALDH7A1 (106504110). Alternatively: Betaine aldehyde + NADP+ + H2O <=> Betaine + NADPH + 2 H+ (R02566, EC 1.2.1.8). Catalysed by aldehyde dehydrogenase family 7 member A1: ALDH7A1.

Glycine cleavage system (module M00621, complete in this genome)
1) Glycine + Lipoylprotein <=> [Protein]-S8-aminomethyldihydrolipoyllysine + CO2 (R03425, EC 1.4.4.2). Catalysed by glycine cleavage system P protein (glycine dehydrogenase): GLDC (100155425).
2) [Protein]-S8-aminomethyldihydrolipoyllysine + Tetrahydrofolate <=> Dihydrolipoylprotein + 5,10-Methylenetetrahydrofolate + Ammonia (R04125, EC 2.1.2.10). Catalysed by glycine cleavage system T protein (aminomethyltransferase): AMT (396679).
3) Dihydrolipoylprotein => Lipoylprotein. Dihydrolipoylprotein + NAD+ <=> Lipoylprotein + NADH + H+ (R03815, EC 1.8.1.4). Catalysed by dihydrolipoyl dehydrogenase: DLD (397129).
4) From the substrate of step 2: Glycine + Tetrahydrofolate => Ammonia + 5,10-Methylenetetrahydrofolate. Glycine + Tetrahydrofolate + NAD+ <=> 5,10-Methylenetetrahydrofolate + Ammonia + CO2 + NADH + H+ (R01221, EC 1.4.1.27). Catalysed by glycine cleavage system P protein (glycine dehydrogenase): GLDC; dihydrolipoyl dehydrogenase: DLD; glycine cleavage system T protein (aminomethyltransferase): AMT; glycine cleavage system H protein: 106505596, GCSH (110261260).

Betaine metabolism, animals, betaine => glycine (module M00974, complete in this genome)
1) Betaine => N,N-Dimethylglycine. Betaine + L-Homocysteine <=> N,N-Dimethylglycine + L-Methionine (R02821, EC 2.1.1.5). Catalysed by betaine-homocysteine S-methyltransferase: BHMT (397371).
2) N,N-Dimethylglycine => Sarcosine. N,N-Dimethylglycine + Tetrahydrofolate + Electron-transferring flavoprotein <=> Sarcosine + 5,10-Methylenetetrahydrofolate + Reduced electron-transferring flavoprotein (R01565, EC 1.5.8.4). Catalysed by dimethylglycine dehydrogenase: DMGDH (100525563).
3) Sarcosine => Glycine. Sarcosine + Tetrahydrofolate + Electron-transferring flavoprotein <=> Glycine + 5,10-Methylenetetrahydrofolate + Reduced electron-transferring flavoprotein (R00611, EC 1.5.8.3). Catalysed by sarcosine dehydrogenase: SARDH (100154338).

Cysteine biosynthesis, homocysteine + serine => cysteine (module M00338, complete in this genome)
1) L-Serine + L-Homocysteine => L-Cystathionine. L-Serine + L-Homocysteine <=> L-Cystathionine + H2O (R01290, EC 4.2.1.22). Catalysed by cystathionine beta-synthase: CBS (110256498).
2) L-Cystathionine <=> L-Cysteine. L-Cystathionine + H2O <=> L-Cysteine + Ammonia + 2-Oxobutanoate (R01001, EC 4.4.1.1). Catalysed by cystathionine gamma-lyase: CTH (733654).

Creatine pathway (module M00047, complete in this genome)
1) L-Arginine => Guanidinoacetate. L-Arginine + Glycine <=> L-Ornithine + Guanidinoacetate (R00565, EC 2.1.4.1). Catalysed by glycine amidinotransferase: GATM (100126844).
2) Guanidinoacetate => Creatine. S-Adenosyl-L-methionine + Guanidinoacetate <=> S-Adenosyl-L-homocysteine + Creatine (R01883, EC 2.1.1.2). Catalysed by guanidinoacetate N-methyltransferase: GAMT (100625146).
3) Creatine => Phosphocreatine. ATP + Creatine <=> ADP + Phosphocreatine (R01881, EC 2.7.3.2). Catalysed by creatine kinase: CKMT1A (100519994), CKB (100627332), CKMT2 (733602); creatine kinase M-type: CKM (397264).
4) Phosphocreatine => Creatinine. Phosphocreatine <=> Creatinine + Orthophosphate (R07420). Non-enzymatic.

Further reactions
- Sarcosine => Glycine. Sarcosine + H2O + Oxygen <=> Glycine + Formaldehyde + Hydrogen peroxide (R00610, EC 1.5.3.1). Catalysed by sarcosine oxidase / L-pipecolate oxidase: PIPOX (100515508), 110255229.
- Glycine <=> L-Serine. 5,10-Methylenetetrahydrofolate + Glycine + H2O <=> Tetrahydrofolate + L-Serine (R00945, EC 2.1.2.1). Catalysed by glycine hydroxymethyltransferase: SHMT2 (100626911), SHMT1 (397181).
- L-Serine => Pyruvate. L-Serine <=> Pyruvate + Ammonia (R00220, EC 4.3.1.17, 4.3.1.19). Catalysed by L-serine/L-threonine ammonia-lyase: SDSL (100154365), SDS (100155595).
- L-Threonine <=> Glycine. L-Threonine <=> Glycine + Acetaldehyde (R00751, EC 4.1.2.48). Catalysed by threonine aldolase: THA1 (110255953).
- Glycine => Glyoxylate. Glycine + H2O + Oxygen <=> Glyoxylate + Ammonia + Hydrogen peroxide (R00366, EC 1.4.3.3). Catalysed by D-amino-acid oxidase: DAO (397134).
- Glycine <=> Sarcosine. S-Adenosyl-L-methionine + Glycine <=> S-Adenosyl-L-homocysteine + Sarcosine (R00367, EC 2.1.1.20). Catalysed by glycine N-methyltransferase: GNMT (397444).
- Glycine <=> L-2-Amino-3-oxobutanoic acid. Acetyl-CoA + Glycine <=> CoA + L-2-Amino-3-oxobutanoic acid (R00371, EC 2.3.1.29). Catalysed by glycine C-acetyltransferase: GCAT (100525698).
- Aminoacetone => Methylglyoxal. Aminoacetone + H2O + Oxygen <=> Methylglyoxal + Ammonia + Hydrogen peroxide (R02529, EC 1.4.3.21, 1.4.3.4). Catalysed by monoamine oxidase: MAOA (414424), MAOB (414909); primary-amine oxidase: 100520329, AOC2 (100520513), 110256000.
- Glycine <=> Glyoxylate. Glycine + 2-Oxoglutarate <=> Glyoxylate + L-Glutamate (R00372, EC 2.6.1.44). Catalysed by alanine-glyoxylate transaminase / (R)-3-amino-2-methylpropionate-pyruvate transaminase: AGXT2 (100513890); alanine-glyoxylate transaminase / serine-glyoxylate transaminase / serine-pyruvate transaminase: AGXT (100517616).
- Glycine => 5-Aminolevulinate. Succinyl-CoA + Glycine <=> 5-Aminolevulinate + CoA + CO2 (R00830, EC 2.3.1.37). Catalysed by 5-aminolevulinate synthase: ALAS2 (100518817).
- Glycine <=> L-Allothreonine. L-Allothreonine <=> Glycine + Acetaldehyde (R06171, EC 4.1.2.48). Catalysed by threonine aldolase: THA1.
- L-Threonine => 2-Oxobutanoate. L-Threonine <=> 2-Oxobutanoate + Ammonia (R00996, EC 4.3.1.19). Catalysed by L-serine/L-threonine ammonia-lyase: SDSL, SDS.
- L-Threonine => L-2-Amino-3-oxobutanoic acid. L-Threonine + NAD+ <=> L-2-Amino-3-oxobutanoic acid + NADH + H+ (R01465, EC 1.1.1.103). Catalysed by threonine 3-dehydrogenase: TDH (397065).
- L-Serine <=> Hydroxypyruvate. L-Serine + Pyruvate <=> Hydroxypyruvate + L-Alanine (R00585, EC 2.6.1.51). Catalysed by alanine-glyoxylate transaminase / serine-glyoxylate transaminase / serine-pyruvate transaminase: AGXT.
- L-Serine <=> Glycine. L-Serine + Glyoxylate <=> Hydroxypyruvate + Glycine (R00588, EC 2.6.1.45). Catalysed by alanine-glyoxylate transaminase / serine-glyoxylate transaminase / serine-pyruvate transaminase: AGXT.
- L-Serine <=> D-Serine (R00589, EC 5.1.1.18). Catalysed by serine racemase: SRR (110256074).
- L-Serine => L-Cysteine. L-Serine + Hydrogen sulfide <=> L-Cysteine + H2O (R00891, EC 4.2.1.22). Catalysed by cystathionine beta-synthase: CBS.
- D-Glycerate <=> Hydroxypyruvate. D-Glycerate + NAD+ <=> Hydroxypyruvate + NADH + H+ (R01388, EC 1.1.1.81). Catalysed by glyoxylate/hydroxypyruvate reductase: GRHPR (100154014).
- D-Glycerate <=> Hydroxypyruvate. D-Glycerate + NADP+ <=> Hydroxypyruvate + NADPH + H+ (R01392, EC 1.1.1.79, 1.1.1.81). Catalysed by glyoxylate/hydroxypyruvate reductase: GRHPR.
- D-Glycerate => 2-Phospho-D-glycerate. D-Glycerate + ATP <=> 2-Phospho-D-glycerate + ADP (R08572, EC 2.7.1.165). Catalysed by glycerate 2-kinase: GLYCTK (100522516).
- 2-Phospho-D-glycerate <=> 3-Phospho-D-glycerate (R01518, EC 5.4.2.11). Catalysed by 2,3-bisphosphoglycerate-dependent phosphoglycerate mutase: PGAM1 (100154776), PGAM2 (100188980); bisphosphoglycerate/phosphoglycerate mutase: BPGM (106506774).

Compounds on the reference map, across all species
CO2; Ammonia; Pyruvate; Glycine; Glyoxylate; L-Aspartate; L-Serine; L-Tryptophan; L-Cysteine; Tetrahydrofolate; 2-Oxobutanoate; Choline; 5,10-Methylenetetrahydrofolate; Hydroxypyruvate; L-Threonine; 3-Phospho-D-glycerate; Sarcosine; D-Glycerate; L-Homoserine; Creatine; 5-Aminolevulinate; L-Aspartate 4-semialdehyde; Methylglyoxal; Betaine aldehyde; Guanidinoacetate; 2-Phospho-D-glycerate; Betaine; D-Serine; 1,3-Diaminopropane; O-Phospho-L-serine; N,N-Dimethylglycine; O-Phospho-L-homoserine; [Protein]-S8-aminomethyldihydrolipoyllysine; Aminoacetone; Lipoylprotein; L-Cystathionine; Phosphatidylserine; Dihydrolipoylprotein; 4-Phospho-L-aspartate; (R)-1-Aminopropan-2-ol; 3-Phosphonooxypyruvate; L-2,4-Diaminobutanoate; L-2-Amino-3-oxobutanoic acid; L-Allothreonine; Ectoine; N(gamma)-Acetyldiaminobutyrate; 5-Hydroxyectoine; N(alpha)-Acetyl-L-2,4-diaminobutyrate; (2S,3S)-2-Acetamido-3-hydroxy-4-aminobutyrate; 4-Amino-L-allothreonine

Modules complete in this genome
- Serine biosynthesis, glycerate-3P => serine (M00020)
- Cysteine biosynthesis, homocysteine + serine => cysteine (M00338)
- Creatine pathway (M00047)
- Betaine biosynthesis, choline => betaine (M00555)
- Glycine cleavage system (M00621)
- Betaine metabolism, animals, betaine => glycine (M00974)

Related pathways
- Glycolysis / Gluconeogenesis; Citrate cycle (TCA cycle); Purine metabolism; Alanine, aspartate and glutamate metabolism; Cysteine and methionine metabolism; Valine, leucine and isoleucine biosynthesis; Arginine and proline metabolism; D-Amino acid metabolism; Glycerophospholipid metabolism; Sphingolipid metabolism; Pyruvate metabolism; Glyoxylate and dicarboxylate metabolism; Propanoate metabolism; Porphyrin metabolism; Sulfur metabolism

References
- Nishizuka Y et al. [Cellular Functions and Metabolic Maps] (In Japanese) Tokyo Kagaku Dojin (1997)
- Kuhlmann AU and Bremer E. Osmotically regulated synthesis of the compatible solute ectoine in Bacillus pasteurii and related Bacillus spp. Appl Environ Microbiol 68:772-83 (2002) doi:10.1128/AEM.68.2.772-783.2002
- Canovas D et al. Role of Ngamma-acetyldiaminobutyrate as an enzyme stabilizer and an intermediate in the biosynthesis of hydroxyectoine. Appl Environ Microbiol 65:3774-9 (1999) doi:10.1128/AEM.65.9.3774-3779.1999
- Bursy J et al. Osmotically induced synthesis of the compatible solute hydroxyectoine is mediated by an evolutionarily conserved ectoine hydroxylase. J Biol Chem 282:31147-55 (2007) doi:10.1074/jbc.M704023200
- Garcia-Estepa R et al. The ectD gene, which is involved in the synthesis of the compatible solute hydroxyectoine, is essential for thermoprotection of the halophilic bacterium Chromohalobacter salexigens. J Bacteriol 188:3774-84 (2006) doi:10.1128/JB.00136-06
- Arevalo-Rodriguez M et al. FKBP12 controls aspartate pathway flux in Saccharomyces cerevisiae to prevent toxic intermediate accumulation. Eukaryot Cell 3:1287-96 (2004) doi:10.1128/EC.3.5.1287-1296.2004
- Rees WD and Hay SM. The biosynthesis of threonine by mammalian cells: expression of a complete bacterial biosynthetic pathway in an animal cell. Biochem J 309 ( Pt 3):999-1007 (1995) PMID:7639721
- Jacques SL et al. Characterization of yeast homoserine dehydrogenase, an antifungal target: the invariant histidine 309 is important for enzyme integrity. Biochim Biophys Acta 1544:28-41 (2001) doi:10.1016/S0167-4838(00)00203-X
- Chen X et al. Production of the neuromodulator H2S by cystathionine beta-synthase via the condensation of cysteine and homocysteine. J Biol Chem 279:52082-6 (2004) doi:10.1074/jbc.C400481200
